Glyoxylate cycle in Micromonospora rhizosphaerae

Class: Carbohydrate metabolism. Proteins placed by automatic annotation (unreviewed entries).

Sub-pathway: (S)-malate from isocitrate
Step 2 of 2: malate synthase (EC 2.3.3.9). Genes: GA0070624_4240 (A0A1C6SPS9), GA0070624_4550 (A0A1C6SUB1)
  glyoxylate + acetyl-CoA + H2O = (S)-malate + CoA + H(+) [RHEA:18181]
